Organism: Homo sapiens

Components:
RGS20 (Regulator of G protein signaling 20, UniProt O76081)
RGS19 (Regulator of G protein signaling 19, UniProt P49795)
CFAP141 (Cilia- and flagella-associated protein 141, UniProt Q5VU69)
TTC7B (Tetratricopeptide repeat protein 7B, UniProt Q86TV6)
MAML1 (Mastermind-like protein 1, UniProt Q92585)
METTL26 (Methyltransferase-like 26, UniProt Q96S19)
MIEN1 (Migration and invasion enhancer 1, UniProt Q9BRT3)
DPP3 (Dipeptidyl peptidase 3, UniProt Q9NY33)

hu.MAP: huMAP3_14883.1
Evidence: machine learning method evidence used in automatic assertion (ECO:0008004)

Complex: Predicted complex CFAP141-DPP3-MAML1-METTL26 and others
Complex Portal accession: CPX-19422